Anaplerotic Reactions in Streptomyces hokutonensis R1 NS 10
Subsystem of EMBL GEMs Streptomyces hokutonensis R1 NS 10, a genome-scale metabolic model of Streptomyces hokutonensis R1 NS 10. It holds 6 reactions and 6 genes.
The model file names no subsystems; reactions are grouped by the subsystem or pathway that their identifiers have in BiGG, VMH, KEGG or MetaCyc, so a group may be only a fragment of its pathway.

- L-Malate + NAD+ → CO2 + NADH + Pyruvate in the cytosol. Malic enzyme (NAD) (EC 1.1.1.39), encoded by WP_019075215.1.
- L-Malate + NADP+ → CO2 + NADPH + Pyruvate in the cytosol. Malic enzyme (NADP) (EC 1.1.1.40), encoded by WP_019065963.1 or WP_019075215.1.
- H2O + Diphosphate → H+ + 2 Phosphate in the cytosol. Inorganic diphosphatase (EC 3.6.1.1), encoded by WP_019066682.1 or WP_019070224.1.
- H2O + Inorganic triphosphate → H+ + Phosphate + Diphosphate in the cytosol. Inorganic triphosphatase (EC 3.6.1.25), encoded by WP_019066682.1.
- CO2 + H2O + Phosphoenolpyruvate → H+ + Oxaloacetate + Phosphate in the cytosol. Phosphoenolpyruvate carboxylase (EC 4.1.1.31), encoded by WP_019066630.1.
- ATP + Oxaloacetate → ADP + CO2 + Phosphoenolpyruvate in the cytosol. Phosphoenolpyruvate carboxykinase (EC 4.1.1.49), encoded by WP_019072808.1.